Riboflavin biosynthesis in Chloroflexus islandicus

Class: Cofactor biosynthesis. Proteins placed by automatic annotation (unreviewed entries).

Sub-pathway: 2-hydroxy-3-oxobutyl phosphate from D-ribulose 5-phosphate
Step 1 of 1: 3,4-dihydroxy-2-butanone-4-phosphate synthase (EC 4.1.99.12); GTP cyclohydrolase II (EC 3.5.4.25). Genes: ribBA (A6A03_06610, A0A178MLZ0)
  D-ribulose 5-phosphate = (2S)-2-hydroxy-3-oxobutyl phosphate + formate + H(+) [RHEA:18457]
  GTP + 4 H2O = 2,5-diamino-6-hydroxy-4-(5-phosphoribosylamino)-pyrimidine + formate + 2 phosphate + 3 H(+) [RHEA:23704]

Sub-pathway: 5-amino-6-(D-ribitylamino)uracil from GTP
Step 1 of 4: GTP cyclohydrolase II (EC 3.5.4.25). Genes: ribA (A6A03_04590, A0A178M0F3)
  GTP + 4 H2O = 2,5-diamino-6-hydroxy-4-(5-phosphoribosylamino)-pyrimidine + formate + 2 phosphate + 3 H(+) [RHEA:23704]

Sub-pathway: riboflavin from 2-hydroxy-3-oxobutyl phosphate and 5-amino-6-(D-ribitylamino)uracil
Step 1 of 2: 6,7-dimethyl-8-ribityllumazine synthase (EC 2.5.1.78). Genes: ribH (A6A03_06605, A0A178MNQ2)
  (2S)-2-hydroxy-3-oxobutyl phosphate + 5-amino-6-(D-ribitylamino)uracil = 6,7-dimethyl-8-(1-D-ribityl)lumazine + phosphate + 2 H2O + H(+) [RHEA:26152]

Not placed at a step:
Other members. Genes: A6A03_10180 (A0A178MFW1)
